Organism: Spiroplasma kunkelii CR2-3x. Proteins placed by automatic annotation (unreviewed entries).

Other members. Genes: efp (SKUN_00830, A0A0K2JGK1)

Pathway: polypeptide chain elongation (protein biosynthesis) in Spiroplasma kunkelii CR2-3x.
